RNA processing > organelle machinery > post-transcriptional gene expression regulation > plastidial transcript stability factor (HCF107)
Davidia involucrata, MapMan bin assignment (PLAZA 5.0)

Identifier: 16.11.5.5
Parent bin: RNA processing > organelle machinery > post-transcriptional gene expression regulation

Genes assigned to this bin (1):
- Dinv15174
